# Protein modification > phosphorylation > protein serine/threonine phosphatase superfamily > PPM/PP2C Mn/Mg-dependent phosphatase families > clade B phosphatase

Organism: Panicum hallii
Source: MapMan bin assignment (PLAZA 5.0)

Genes assigned to this bin (2):
- Pahal.9G502400
- Pahal.8G070800

Identifier: 18.4.25.2.2
Parent bin: Protein modification > phosphorylation > protein serine/threonine phosphatase superfamily > PPM/PP2C Mn/Mg-dependent phosphatase families
